Glycogen biosynthesis in Nycticryphes semicollaris

Class: Glycan biosynthesis. Proteins placed by automatic annotation (unreviewed entries).

Member: glycogen(starch) synthase (EC 2.4.1.11). Genes: Gys2 (NYCSEM_R13763, A0A7L1HIV9)
  [(1->4)-alpha-D-glucosyl](n) + UDP-alpha-D-glucose = [(1->4)-alpha-D-glucosyl](n+1) + UDP + H(+) [RHEA:18549]
Member: UTP--glucose-1-phosphate uridylyltransferase (EC 2.7.7.9). Genes: Ugp2 (NYCSEM_R09924, A0A7L1HQP2)
  alpha-D-glucose 1-phosphate + UTP + H(+) = UDP-alpha-D-glucose + diphosphate [RHEA:19889]
